Glycerophospholipid metabolism in Hymenobacter wooponensis

Class: Membrane lipid metabolism. Proteins placed by automatic annotation (unreviewed entries).

Member: glycerol-3-phosphate dehydrogenase [NAD(P)(+)] (EC 1.1.1.94); glycerol-3-phosphate dehydrogenase (NAD(+)) (EC 1.1.1.8). Genes: gpsA (EU557_10520, A0A4Z0MLY1)
  sn-glycerol 3-phosphate + NAD(+) = dihydroxyacetone phosphate + NADH + H(+) [RHEA:11092]
  sn-glycerol 3-phosphate + NADP(+) = dihydroxyacetone phosphate + NADPH + H(+) [RHEA:11096]
